Organism: Miscanthus sinensis
Source: MsinensisCyc enzyme list, placed on PMN pathways by enzyme name (computationally predicted pathway/genome database)

Reaction steps:
1. campesterol => campest-4-en-3β-ol (EC 5.3.3.1)
   no enzyme is linked to this step in the database
2. campest-4-en-3β-ol + NAD+ => campest-4-en-3-one + NADH + H+ (EC 1.1.1.357)
   no enzyme is linked to this step in the database
3. H+ + campest-4-en-3-one + NADPH => (5α)-campestan-3-one + NADP+ (EC 1.3.1)
   no enzyme is linked to this step in the database
4. (5α)-campestan-3-one + a reduced two electron carrier => campestanol + an oxidized electron carrier (EC 1.1)
   no enzyme is linked to this step in the database
5. H+ + campestanol + dioxygen + NADPH => 6-deoxocathasterone + H2O + NADP+ (EC 1.14.13)
   enzyme: campestanol hydroxylase, encoded by Misin11G106400, MisinT532600, Misin02G405400, Misin12G113500, Misin07G386500, Misin07G386700, Misin01G423900
6. 6-deoxocathasterone + dioxygen + a reduced two electron carrier => 6-deoxoteasterone + H2O + an oxidized electron carrier (EC 1.14.99)
   enzyme: 6-deoxocathasterone hydroxylase, encoded by Misin15G054600, Misin09G018700
7. 6-deoxoteasterone + an oxidized electron carrier => 3-dehydro-6-deoxoteasterone + a reduced two electron carrier (EC 1.1)
   no enzyme is linked to this step in the database
8. 3-dehydro-6-deoxoteasterone + a reduced two electron carrier => 6-deoxotyphasterol + an oxidized electron carrier (EC 1.1)
   no enzyme is linked to this step in the database
9. 6-deoxotyphasterol + dioxygen + a reduced [NADPH-hemoprotein reductase] => 6-deoxocastasterone + H2O + an oxidized [NADPH-hemoprotein reductase] (EC 1.14.14)
   enzyme: 6-deoxotyphasterol C-23 hydroxylase, encoded by Misin02G150400, Misin05G032800, Misin01G154400, Misin01G144600, Misin17G089200, Misin16G085100
10. 6-deoxocastasterone + dioxygen + NADPH + H+ => 6α-hydroxy-castasterone + H2O + NADP+ (EC 1.14.13)
   no enzyme is linked to this step in the database
11. 6α-hydroxy-castasterone + NADP+ => castasterone + NADPH + H+ (EC 1.1.1)
   enzyme: castasterone synthase, encoded by Misin01G158100, Misin09G053500
12. 6-deoxotyphasterol + dioxygen + NADPH + H+ => 6-hydroxytyphasterol + H2O + NADP+ (EC 1.14.13)
   no enzyme is linked to this step in the database
   follows step 8
13. 6-hydroxytyphasterol + NADP+ => typhasterol + NADPH + H+ (EC 1.1.1)
   no enzyme is linked to this step in the database
14. 3-dehydro-6-deoxoteasterone + dioxygen + NADPH + H+ => 3-dehydro-6-hydroxyteasterone + H2O + NADP+ (EC 1.14.13)
   no enzyme is linked to this step in the database
   follows step 7
15. 3-dehydro-6-hydroxyteasterone + NADP+ => 3-dehydroteasterone + NADPH + H+ (EC 1.1.1)
   no enzyme is linked to this step in the database
16. 6-deoxoteasterone + dioxygen + NADPH + H+ => 6-hydroxyteasterone + H2O + NADP+ (EC 1.14.13)
   no enzyme is linked to this step in the database
   follows step 6
17. 6-hydroxyteasterone + NADP+ => teasterone + NADPH + H+ (EC 1.1.1)
   no enzyme is linked to this step in the database
18. campestanol + dioxygen + a reduced two electron carrier => (6α)-hydroxycampestanol + H2O + an oxidized electron carrier (EC 1.14.99)
   no enzyme is linked to this step in the database
   follows step 4
19. (6α)-hydroxycampestanol + an oxidized electron carrier => 6-oxocampestanol + a reduced two electron carrier
   no enzyme is linked to this step in the database
20. H+ + 6-oxocampestanol + dioxygen + NADPH => cathasterone + H2O + NADP+ (EC 1.14.13)
   enzyme: 6-oxocampestanol hydroxylase, encoded by Misin11G106400, MisinT532600, Misin02G405400, Misin12G113500, Misin07G386500, Misin07G386700, Misin01G423900
21. cathasterone + dioxygen + a reduced two electron carrier => teasterone + H2O + an oxidized electron carrier (EC 1.14.99)
   enzyme: cathasterone hydroxylase, encoded by Misin15G054600, Misin09G018700
22. teasterone + an oxidized electron carrier => 3-dehydroteasterone + a reduced two electron carrier
   no enzyme is linked to this step in the database
   follows step 17
23. 3-dehydroteasterone + a reduced two electron carrier => typhasterol + an oxidized electron carrier
   no enzyme is linked to this step in the database
   follows step 15
24. typhasterol + dioxygen + a reduced two electron carrier => castasterone + H2O + an oxidized electron carrier (EC 1.14.99)
   enzyme: typhasterol C-23 hydroxylase, encoded by Misin05G032800, Misin17G089200, Misin16G085100
   follows step 13
25. H+ + castasterone + NADPH + dioxygen => brassinolide + NADP+ + H2O (EC 1.14.13)
   no enzyme is linked to this step in the database
   follows step 11

Genes (17): Misin11G106400, MisinT532600, Misin02G405400, Misin12G113500, Misin07G386500, Misin07G386700, Misin01G423900, Misin15G054600, Misin09G018700, Misin02G150400, Misin05G032800, Misin01G154400, Misin01G144600, Misin17G089200, Misin16G085100, Misin01G158100, Misin09G053500

The pathway described above is: brassinosteroid biosynthesis I

Identifier: PWY-699
Synonyms: brassinosteroid biosynthesis - early and late C-6 oxidation pathways
Pathway class: Brassinosteroid Biosynthesis
Evidence in the reference record: experimental
References: PMID 11746219, 10982435, 11268216, 9865154, 14502988, 17138693

Summary (from the reference record of this pathway):
Brassinosteroids are steroidal hormones that regulate the growth and development of plants. Brassinosteroids are C27, C28 and C29 steroids depending on their C-24 alkyl substituents. More than 50 free, naturally occurring brassinosteroids have been identified in plants, of which brassinolide (BL) is the most biologically active C28, and together with its C28 congeners, is distributed widely in the plant kingdom [PMID 15012241]. The biosynthesis pathway of brassinolide was initially elucidated using cultured Catharanthus roseus cells. Extensive metabolic studies suggested parallel-branched brassinolide pathways, namely the early and late C-6 oxidation pathways [PMID 14502988]. It has proposed that the late C-6 oxidation pathway plays a predominant role in the light, whereas the early C-6 oxidation pathway is dominant in the dark [PMID 10982435]. Recent studies suggest that there is a crosstalk between these parallel pathways, implying that they are not totally autonomous. The operation of an early C-22 oxidation branch of the brassinosteroid biosynthetic pathway has also been demonstrated (see brassinosteroid biosynthesis II) [PMID 12376657]. Thus, brassinosteroid biosynthesis pathways are highly networked. The identification of Arabidopsis mutants defective in enzymes of the various branches of the brassinosteroids biosynthesis pathway has been instrumental in the elucidation of the many steps of the biosynthesis of those compounds. Those mutants often display a dwarf phenotype. Although the current evidence indicates that both the early and late C-6 oxidation pathways are common in the plant kingdom, as seen in plants such as rice, pea and zinnia [PMID 11161013, 12223591, 12445121], it appears that in tomato and tobacco the late C-6 oxidation pathway is predominant as endogenous brassinosteroids of these species comprise only members of this branch [PMID 11551544, 10631252, 9990098]. A putative brassinosteroid receptor has been described: BRI1 [PMID 11268216]. Although many of the genes encoding brassinosteroid biosynthetic enzymes have been cloned using brassinosteroid biosynthetic mutants, with the exception of the enzymes encoded by DWF4 and DET2, few have been expressed and purified.
